Glycine, serine and threonine metabolism in Castellaniella defragrans 65Phen
Subsystem of EMBL GEMs Castellaniella defragrans 65Phen, a genome-scale metabolic model of Castellaniella defragrans 65Phen. It holds 3 reactions and 3 genes.
The model file names no subsystems; reactions are grouped by the subsystem or pathway that their identifiers have in BiGG, VMH, KEGG or MetaCyc, so a group may be only a fragment of its pathway.

- Betaine aldehyde + H2O + Nicotinamide adenine dinucleotide → Glycine betaine + 2 H+ + Nicotinamide adenine dinucleotide - reduced in the cytosol. Betaine-aldehyde dehydrogenase (EC 1.2.1.8), encoded by WP_043685375.1 or WP_052356048.1.
- Glycine + H+ + Lipoylprotein → CO2 + S Aminomethyldihydrolipoylprotein in the cytosol. Glycine-cleavage complex (EC 1.4.4.2), encoded by WP_043684184.1.
- Nicotinamide adenine dinucleotide + Dihydrolipoyl carrier protein LarG → H+ + Nicotinamide adenine dinucleotide - reduced + Lipoyl carrier protein LarG in the cytosol. Dihydrolipoamide dehydrogenase, no gene assigned.